Alpha-ribazole biosynthesis in Ciceribacter ferrooxidans

Class: Nucleoside biosynthesis. Proteins placed by automatic annotation (unreviewed entries).

Sub-pathway: alpha-ribazole from 5,6-dimethylbenzimidazole
Step 1 of 2: nicotinate-nucleotide--dimethylbenzimidazole phosphoribosyltransferase (EC 2.4.2.21). Genes: cobT (EUU22_14135, A0A4Q2T0P0), cobT (EUU22_08800, A0A4Q2T9W1)
  5,6-dimethylbenzimidazole + nicotinate beta-D-ribonucleotide = alpha-ribazole 5'-phosphate + nicotinate + H(+) [RHEA:11196]
